Pathway: Arginine biosynthesis - Mediterraneibacter gnavus
KEGG pathway rgn00220
Organism: Mediterraneibacter gnavus (Prokaryotes > Bacteria > Clostridia > Mediterraneibacter)
Derived from the reference map by orthology, which does not show that the pathway is active here.
Class: Metabolism > Amino acid metabolism

Ornithine biosynthesis, glutamate => ornithine (module M00028, complete in this genome)
1) L-Glutamate => N-Acetyl-L-glutamate. Acetyl-CoA + L-Glutamate <=> CoA + N-Acetyl-L-glutamate (R00259, EC 2.3.1.1). Catalysed by glutamate N-acetyltransferase / amino-acid N-acetyltransferase: RGna_00190; N-acetylglutamate synthase: RGna_00185.
2) N-Acetyl-L-glutamate => N-Acetyl-L-glutamate 5-phosphate. ATP + N-Acetyl-L-glutamate <=> ADP + N-Acetyl-L-glutamate 5-phosphate (R02649, EC 2.7.2.8). Catalysed by acetylglutamate kinase: argB (RGna_00195).
3) N-Acetyl-L-glutamate 5-phosphate => N-Acetyl-L-glutamate 5-semialdehyde. N-Acetyl-L-glutamate 5-semialdehyde + Orthophosphate + NADP+ <=> N-Acetyl-L-glutamate 5-phosphate + NADPH + H+ (R03443, EC 1.2.1.38). Catalysed by N-acetyl-gamma-glutamyl-phosphate reductase: RGna_00180.
4) N-Acetyl-L-glutamate 5-semialdehyde => N-Acetylornithine. N-Acetylornithine + 2-Oxoglutarate <=> N-Acetyl-L-glutamate 5-semialdehyde + L-Glutamate (R02283, EC 2.6.1.11). Catalysed by acetylornithine/N-succinyldiaminopimelate aminotransferase: RGna_00200.
5) N-Acetylornithine <=> L-Ornithine. N-Acetylornithine + L-Glutamate <=> L-Ornithine + N-Acetyl-L-glutamate (R02282, EC 2.3.1.35). Catalysed by glutamate N-acetyltransferase / amino-acid N-acetyltransferase: RGna_00190.

Arginine biosynthesis, ornithine => arginine (module M00844, complete in this genome)
1) Carbamoyl phosphate + L-Ornithine => L-Citrulline. Carbamoyl phosphate + L-Ornithine <=> Orthophosphate + L-Citrulline (R01398, EC 2.1.3.3). Catalysed by ornithine carbamoyltransferase: argF (RGna_12855).
2) L-Citrulline + L-Aspartate => N-(L-Arginino)succinate. ATP + L-Citrulline + L-Aspartate <=> AMP + Diphosphate + N-(L-Arginino)succinate (R01954, EC 6.3.4.5). Catalysed by argininosuccinate synthase: RGna_00160.
3) N-(L-Arginino)succinate => L-Arginine + Fumarate. N-(L-Arginino)succinate <=> Fumarate + L-Arginine (R01086, EC 4.3.2.1). Catalysed by argininosuccinate lyase: argH (RGna_05715).

Ornithine-ammonia cycle (module M00978, partly present)
1) Ammonia => L-Glutamine. ATP + L-Glutamate + Ammonia <=> ADP + Orthophosphate + L-Glutamine (R00253, EC 6.3.1.2). Catalysed by glutamine synthetase: RGna_08705, RGna_14740.
2) L-Glutamine => Carbamoyl phosphate. 2 ATP + L-Glutamine + HCO3- + H2O <=> 2 ADP + Orthophosphate + L-Glutamate + Carbamoyl phosphate (R00575, EC 6.3.5.5). Catalysed by carbamoyl-phosphate synthase large subunit: RGna_17165; carbamoyl-phosphate synthase small subunit: RGna_17160.
3) Carbamoyl phosphate => L-Citrulline. Reaction R01398 (argF), as in step 1 of module M00844.
4) L-Citrulline => N-(L-Arginino)succinate. Reaction R01954 (RGna_00160), as in step 2 of module M00844.
5) N-(L-Arginino)succinate => L-Arginine. Reaction R01086 (argH), as in step 3 of module M00844.
6) L-Arginine => CO2 + Ammonia. Reaction R13308. No gene is listed for this step.

Further reactions
* Ammonia <=> Carbamoyl phosphate. ATP + Ammonia + HCO3- <=> ADP + Carbamoyl phosphate + H2O (R00150, EC 2.7.2.2). Catalysed by carbamate kinase: RGna_13630, arcC (RGna_16150).
* L-Glutamate <=> Ammonia. L-Glutamate + NADP+ + H2O <=> 2-Oxoglutarate + Ammonia + NADPH + H+ (R00248, EC 1.4.1.4). Catalysed by glutamate dehydrogenase (NADP+): RGna_04055.
* L-Glutamine => Ammonia. L-Glutamine + H2O <=> L-Glutamate + Ammonia (R00256, EC 6.3.5.5). Catalysed by carbamoyl-phosphate synthase large subunit: RGna_17165; carbamoyl-phosphate synthase small subunit: RGna_17160.
* 2-Oxoglutarate => L-Glutamate. L-Aspartate + 2-Oxoglutarate <=> Oxaloacetate + L-Glutamate (R00355, EC 2.6.1.1). Catalysed by aspartate aminotransferase: RGna_00945.

Modules complete in this genome
* Ornithine biosynthesis, glutamate => ornithine (M00028)
* Arginine biosynthesis, ornithine => arginine (M00844)
